Tetrahydrofolate interconversion in Cedecea lapagei

Class: One-carbon metabolism. Proteins placed by automatic annotation (unreviewed entries).

Member: glycine hydroxymethyltransferase (EC 2.1.2.1). Genes: glyA (NCTC11466_00950, A0A3S4MDH4)
  (6R)-5,10-methylene-5,6,7,8-tetrahydrofolate + glycine + H2O = (6S)-5,6,7,8-tetrahydrofolate + L-serine [RHEA:15481]
Member: methylenetetrahydrofolate reductase (NADH) (EC 1.5.1.54); methylenetetrahydrofolate reductase [NAD(P)H] (EC 1.5.1.20). Genes: metF (NCTC11466_04483, A0A447V8A9)
  (6S)-5-methyl-5,6,7,8-tetrahydrofolate + NAD(+) = (6R)-5,10-methylene-5,6,7,8-tetrahydrofolate + NADH + H(+) [RHEA:19821]
Member: methylenetetrahydrofolate dehydrogenase (NADP(+)) (EC 1.5.1.5); methenyltetrahydrofolate cyclohydrolase (EC 3.5.4.9). Genes: folD (NCTC11466_03342, A0A3S4IPY3)
  (6R)-5,10-methylene-5,6,7,8-tetrahydrofolate + NADP(+) = (6R)-5,10-methenyltetrahydrofolate + NADPH [RHEA:22812]
  (6R)-5,10-methenyltetrahydrofolate + H2O = (6R)-10-formyltetrahydrofolate + H(+) [RHEA:23700]
